Pathway: Lipoic acid metabolism - Spiroplasma litorale
KEGG pathway sll00785
Organism: Spiroplasma litorale (Prokaryotes > Bacteria > Mycoplasmatota > Spiroplasma)
The steps and any description are KEGG's general ones. This genome's genes are matched to them by orthology.
Class: Metabolism > Metabolism of cofactors and vitamins

Pyruvate oxidation, pyruvate => acetyl-CoA (module M00307, complete in this genome)
1. Pyruvate + Thiamin diphosphate => 2-(alpha-Hydroxyethyl)thiamine diphosphate. Pyruvate + Thiamin diphosphate <=> 2-(alpha-Hydroxyethyl)thiamine diphosphate + CO2 (R00014, EC 1.2.4.1). Catalysed by pyruvate dehydrogenase E1 component subunit alpha: pdhA (SLITO_v1c04360); pyruvate dehydrogenase E1 component subunit beta: pdhB (SLITO_v1c04370).
2. 2-(alpha-Hydroxyethyl)thiamine diphosphate + Enzyme N6-(lipoyl)lysine <=> [Dihydrolipoyllysine-residue acetyltransferase] S-acetyldihydrolipoyllysine + Thiamin diphosphate (R03270, EC 1.2.4.1). Catalysed by pyruvate dehydrogenase E1 component subunit alpha: pdhA; pyruvate dehydrogenase E1 component subunit beta: pdhB.
3. [Dihydrolipoyllysine-residue acetyltransferase] S-acetyldihydrolipoyllysine => Acetyl-CoA + Enzyme N6-(dihydrolipoyl)lysine. Acetyl-CoA + Enzyme N6-(dihydrolipoyl)lysine <=> CoA + [Dihydrolipoyllysine-residue acetyltransferase] S-acetyldihydrolipoyllysine (R02569, EC 2.3.1.12). Catalysed by pyruvate dehydrogenase E2 component (dihydrolipoyllysine-residue acetyltransferase): pdhC (SLITO_v1c04380).
- Alternative to steps 1-3: Pyruvate => Acetyl-CoA. Pyruvate + CoA + NAD+ <=> Acetyl-CoA + CO2 + NADH + H+ (R00209, EC 1.2.1.104). Catalysed by pyruvate dehydrogenase E1 component subunit alpha: pdhA; pyruvate dehydrogenase E1 component subunit beta: pdhB; dihydrolipoyl dehydrogenase: pdhD (SLITO_v1c04390); pyruvate dehydrogenase E2 component (dihydrolipoyllysine-residue acetyltransferase): pdhC.
4. Enzyme N6-(dihydrolipoyl)lysine <=> Enzyme N6-(lipoyl)lysine. Enzyme N6-(dihydrolipoyl)lysine + NAD+ <=> Enzyme N6-(lipoyl)lysine + NADH + H+ (R07618, EC 1.8.1.4). Catalysed by dihydrolipoyl dehydrogenase: pdhD.

Further reactions
- Dihydrolipoylprotein <=> Lipoylprotein. Dihydrolipoylprotein + NAD+ <=> Lipoylprotein + NADH + H+ (R03815, EC 1.8.1.4). Catalysed by dihydrolipoyl dehydrogenase: pdhD.
- (R)-Lipoate => Lipoyl-AMP. ATP + (R)-Lipoate <=> Diphosphate + Lipoyl-AMP (R07770, EC 6.3.1.20). Catalysed by lipoate---protein ligase: lplA (SLITO_v1c04350).
- Octanoic acid => [Lipoyl-carrier protein E2]-N6-octanoyl-L-lysine. ATP + Octanoic acid + Lipoyl-carrier protein E2 <=> [Lipoyl-carrier protein E2]-N6-octanoyl-L-lysine + AMP + Diphosphate (R12429, EC 6.3.1.20). Catalysed by lipoate---protein ligase: lplA.
- (R)-Lipoate => Lipoylprotein. ATP + (R)-Lipoate + Glycine cleavage system H <=> Lipoylprotein + AMP + Diphosphate (R12433, EC 6.3.1.20). Catalysed by lipoate---protein ligase: lplA.
- Dihydrolipoate => Dihydrolipoyl-AMP. ATP + Dihydrolipoate <=> Dihydrolipoyl-AMP + Diphosphate (R12434). Catalysed by lipoate---protein ligase: lplA.
- (R)-Lipoate => Enzyme N6-(lipoyl)lysine. ATP + (R)-Lipoate + Lipoyl-carrier protein E2 <=> Enzyme N6-(lipoyl)lysine + AMP + Diphosphate (R12449, EC 6.3.1.20). Catalysed by lipoate---protein ligase: lplA.

Modules complete in this genome
- Pyruvate oxidation, pyruvate => acetyl-CoA (M00307)
